# Listeria ivanovii subsp. londoniensis NCTC12701

Carbohydrate-active enzymes of this genome, by CAZy family (locus or protein name [GenBank protein]).
Taxonomy ID: 202752
Lineage: cellular organisms; Bacteria; Bacillati; Bacillota; Bacilli; Caryophanales; Listeriaceae; Listeria; Listeria ivanovii
Glycoside Hydrolases (GH) in 55 proteins; GlycosylTransferases (GT) in 19 proteins; Carbohydrate Esterases (CE) in 3 proteins; Carbohydrate-Binding Modules (CBM) in 10 proteins

GH1
  NCTC12701_00272 (Bglc_1) [VEH44692.1]
  NCTC12701_00097 (Bglh_2) [VEH44541.1]
  NCTC12701_02979 (Bglc_2) [VEH48543.1]
  NCTC12701_00017 (Bglh_1) [VEH44463.1]
  NCTC12701_00544 (Gmud_2) [VEH44957.1]
  NCTC12701_00309 (Bglh_4) [VEH44726.1]
  NCTC12701_00260 (Bglh_3) [VEH44680.1]
  NCTC12701_00324 (Bglh_5) [VEH44741.1]
  NCTC12701_00945 (Bglh_6) [VEH45347.1]
  NCTC12701_00361 (Gmud_1) [VEH44778.1]
  NCTC12701_02900 (Gmud_3) [VEH48394.1]
GH3
  NCTC12701_01894 (Bglx_3) [VEH46927.1]
  NCTC12701_01144 (Bglx_1) [VEH45701.1]
  NCTC12701_01735 (Bglx_2) [VEH46799.1]
GH4
  NCTC12701_00481 (Chbf_1) [VEH44897.1]
  NCTC12701_00492 (Chbf_2) [VEH44908.1]
GH13
  NCTC12701_00256 (Gtfa_1) [VEH44676.1]
  NCTC12701_01517 [VEH46437.1]
  NCTC12701_00255 (Mall_2) [VEH44675.1]
  NCTC12701_01347 (TreA) [VEH46098.1]
  NCTC12701_00160 (Mall_1) [VEH44603.1]
  NCTC12701_00884 (Mall_3) [VEH45290.1]
  NCTC12701_03022 (Gtfa_2) [VEH48629.1]
GH18
  NCTC12701_02061 (ChiD) [VEH47088.1]
GH18+CBM5
  NCTC12701_00102 (Chia1) [VEH44546.1]
GH23
  NCTC12701_00718 (SlT) [VEH45128.1]
GH31
  NCTC12701_02902 (Yici_5) [VEH48398.1]
  NCTC12701_00159 (Yici_2) [VEH44602.1]
  NCTC12701_00158 (Yici_1) [VEH44601.1]
GH31+CBM35
  NCTC12701_02605 (Yici_4) [VEH47838.1]
GH31+CBM35+CBM35+CBM61
  NCTC12701_02603 (Yici_3) [VEH47834.1]
GH38
  NCTC12701_02214 (Mngb_3) [VEH47235.1]
  NCTC12701_02213 (Mngb_2) [VEH47234.1]
  NCTC12701_01518 (Mngb_1) [VEH46439.1]
GH43
  NCTC12701_00521 [VEH44936.1]
GH51
  NCTC12701_00515 (Abfa_1) [VEH44930.1]
  NCTC12701_00520 (Abfa_2) [VEH44935.1]
GH65
  NCTC12701_03015 (Kojp_2) [VEH48615.1]
  NCTC12701_02331 (Kojp_1) [VEH47349.1]
GH73
  NCTC12701_01229 (Lytg_1) [VEH45872.1]
  NCTC12701_01116 (LytD) [VEH45645.1]
  NCTC12701_02764 (Lytg_4) [VEH48143.1]
  NCTC12701_02421 (Lytg_3) [VEH47510.1]
  NCTC12701_01230 (Lytg_2) [VEH45874.1]
GH73+CBM50+CBM50+CBM50+CBM50
  NCTC12701_02888 [VEH48370.1]
GH76
  NCTC12701_00765 [VEH45174.1]
GH94
  NCTC12701_01893 [VEH46926.1]
GH125
  NCTC12701_00761 [VEH45170.1]
  NCTC12701_00476 [VEH44892.1]
  NCTC12701_02212 [VEH47233.1]
GH126
  NCTC12701_02095 (fragment) [VEH47119.1]
GH130
  NCTC12701_00886 [VEH45292.1]
GH140
  NCTC12701_01073 [VEH45563.1]
GH170
  NCTC12701_01876 [VEH46909.1]
GT2
  NCTC12701_00689 (SunS) [VEH45099.1]
  NCTC12701_01123 (HyaD) [VEH45659.1]
  NCTC12701_00387 (PgaC) [VEH44804.1]
  NCTC12701_01120 (Tagf_1) [VEH45653.1]
  NCTC12701_01118 [VEH45649.1]
  NCTC12701_00526 (fragment) [VEH44941.1]
  NCTC12701_00527 (IcaA) (fragment) [VEH44942.1]
GT4
  NCTC12701_02724 (MgtA) [VEH48076.1]
  NCTC12701_02723 (MfpsA) [VEH48074.1]
GT26
  NCTC12701_02685 (TagA) [VEH47998.1]
GT28
  NCTC12701_02232 (MurG) [VEH47251.1]
GT51
  NCTC12701_02073 (Pona_1) [VEH47097.1]
  NCTC12701_02447 (Pona_2) [VEH47561.1]
GT108
  NCTC12701_00885 [VEH45291.1]
GT119
  NCTC12701_01110 (Ftsw_1) [VEH45634.1]
  NCTC12701_02883 (Ftsw_2) [VEH48362.1]
  NCTC12701_02585 (Roda_1) [VEH47799.1]
  NCTC12701_02586 (Roda_2) [VEH47801.1]
  NCTC12701_02882 (Roda_3) [VEH48360.1]
CE4
  NCTC12701_00409 (XynD) [VEH44826.1]
  NCTC12701_00383 [VEH44800.1]
CE9
  NCTC12701_00989 (NagA) [VEH45400.1]
CBM34+GH13
  NCTC12701_02336 (BbmA) [VEH47359.1]
CBM50
  NCTC12701_02124 (EbpS) [VEH47147.1]
  NCTC12701_00904 [VEH45310.1]
CBM50+CBM50
  NCTC12701_02686 (Yoch_2) [VEH48000.1]
CBM50+CBM50+CBM50
  NCTC12701_00561 (Iap_2) [VEH44974.1]